Organism: Mesomycoplasma conjunctivae HRC/581. Proteins placed by automatic annotation (unreviewed entries).

Sub-pathway: AMP from ADP
Step 1 of 1: adenylate kinase (EC 2.7.4.3). Genes: adk (MCJ_001500, C5J5V1)
  AMP + ATP = 2 ADP [RHEA:12973]

Sub-pathway: AMP from adenine
Step 1 of 1: adenine phosphoribosyltransferase (EC 2.4.2.7). Genes: apt (MCJ_004300, C5J6M4)
  AMP + diphosphate = 5-phospho-alpha-D-ribose 1-diphosphate + adenine [RHEA:16609]

Pathway: AMP biosynthesis via salvage pathway (purine metabolism) in Mesomycoplasma conjunctivae HRC/581.
